MapMan bin: Protein homeostasis > ubiquitin-proteasome system > ubiquitin-fold protein conjugation > ubiquitin conjugation (ubiquitylation) > ubiquitin-ligase E3 activities
Species: Zea mays
Database: MapMan bin assignment (MapMan store resource 537)
Identifier: 19.2.2.1.4
Parent bin: Protein homeostasis > ubiquitin-proteasome system > ubiquitin-fold protein conjugation > ubiquitin conjugation (ubiquitylation)
Child terms with annotated genes: Protein homeostasis > ubiquitin-proteasome system > ubiquitin-fold protein conjugation > ubiquitin conjugation (ubiquitylation) > ubiquitin-ligase E3 activities > HECT-type E3 ligase activities (13); Protein homeostasis > ubiquitin-proteasome system > ubiquitin-fold protein conjugation > ubiquitin conjugation (ubiquitylation) > ubiquitin-ligase E3 activities > U-Box E3 ligase activities (52); Protein homeostasis > ubiquitin-proteasome system > ubiquitin-fold protein conjugation > ubiquitin conjugation (ubiquitylation) > ubiquitin-ligase E3 activities > RING-domain E3 ligase activities (295); Protein homeostasis > ubiquitin-proteasome system > ubiquitin-fold protein conjugation > ubiquitin conjugation (ubiquitylation) > ubiquitin-ligase E3 activities > RBR-type E3 ligase activities (20)

Protein homeostasis > ubiquitin-proteasome system > ubiquitin-fold protein conjugation > ubiquitin conjugation (ubiquitylation) > ubiquitin-ligase E3 activities > HECT-type E3 ligase activities (13):
LOC100279774, LOC100304346, LOC100384278, LOC100501539, LOC100502346, LOC103625986, LOC103626504, LOC103630940, LOC103630958, LOC103635779, LOC103641081, LOC103646651, LOC103650429

Protein homeostasis > ubiquitin-proteasome system > ubiquitin-fold protein conjugation > ubiquitin conjugation (ubiquitylation) > ubiquitin-ligase E3 activities > U-Box E3 ligase activities (52):
- LOC100191442 (uncharacterized LOC100191442)
- LOC100191487 (U-box domain-containing protein 44)
- LOC100193248 (uncharacterized LOC100193248)
- LOC100273438 (uncharacterized LOC100273438)
- LOC100273449 (uncharacterized LOC100273449)
- LOC100274458 (ubiquitin-protein ligase)
- LOC100279362 (uncharacterized LOC100279362)
- LOC100279391 (U-box domain-containing protein 7)
- LOC100280112 (E3 ubiquitin-protein ligase PUB23)
- LOC100280896 (U-box domain containing protein)
- LOC100281075 (ubiquitin-protein ligase)
- LOC100281122 (uncharacterized LOC100281122)
- LOC100281409 (uncharacterized LOC100281409)
- LOC100281455 (ubiquitin-protein ligase)
- LOC100281470 (U-box domain-containing protein 21)
- LOC100281502 (ubiquitin-protein ligase)
- LOC100281562 (ubiquitin-protein ligase)
- LOC100281673 (ubiquitin-protein ligase)
- LOC100282870 (STIP1 homology and U box-containing protein 1)
- LOC100284415 (uncharacterized LOC100284415)
- LOC100286029 (immediate-early fungal elicitor protein CMPG1)
- LOC100304296 (uncharacterized LOC100304296)
- LOC100381946 (uncharacterized LOC100381946)
- LOC100382963 (uncharacterized LOC100382963)
- LOC100383455 (U-box domain-containing protein 7)
- LOC100383857 (U-box domain-containing protein 31)
- LOC100383936 (E3 ubiquitin-protein ligase PUB23)
- LOC100501378 (U-box domain-containing protein 4)
- LOC100502260 (uncharacterized LOC100502260)
- LOC100502487 (U-box domain-containing protein 44)
- LOC103627250 (E3 ubiquitin-protein ligase PUB23)
- LOC103630485 (U-box domain-containing protein 16)
- LOC103633134 (U-box domain-containing protein 24)
- LOC103636544 (U-box domain-containing protein 16)
- LOC103637786 (U-box domain-containing protein 21)
- LOC103637803 (U-box domain-containing protein 39)
- LOC103638392 (U-box domain-containing protein 6)
- LOC103640871 (U-box domain-containing protein 43)
- LOC103641784 (U-box domain-containing protein 7)
- LOC103642284 (E3 ubiquitin-protein ligase PUB23)
- LOC103644871 (U-box domain-containing protein 21)
- LOC103646011 (E3 ubiquitin-protein ligase PUB23)
- LOC103650422 (U-box domain-containing protein 43)
- LOC103650877 (U-box domain-containing protein 45)
- LOC103650913 (U-box domain-containing protein 4)
- LOC103650967 (E3 ubiquitin-protein ligase PUB23)
- LOC103651059 (U-box domain-containing protein 16)
- LOC103653150 (U-box domain-containing protein 4)
- LOC103653432 (U-box domain-containing protein 18)
- LOC103654019 (putative U-box domain-containing protein 42)
- LOC103654776 (U-box domain-containing protein 4)
- LOC103655466 (U-box domain-containing protein 26)

Protein homeostasis > ubiquitin-proteasome system > ubiquitin-fold protein conjugation > ubiquitin conjugation (ubiquitylation) > ubiquitin-ligase E3 activities > RING-domain E3 ligase activities (295):
LOC100126941, LOC100170241, LOC100170243, LOC100170244, LOC100170245, LOC100191157, LOC100191292, LOC100191396, LOC100191406, LOC100191485, LOC100191553, LOC100191616, LOC100191719, LOC100191865, LOC100192054, LOC100192058, LOC100192071, LOC100192077, LOC100192681, LOC100192737, LOC100192741, LOC100192826, LOC100192844, LOC100192846, LOC100192978,
LOC100193125, LOC100193211, LOC100193216, LOC100193231, LOC100193371, LOC100193547, LOC100193667, LOC100193856, LOC100194121, LOC100194187, LOC100194220, LOC100194240, LOC100194242, LOC100194314, LOC100194362, LOC100216604, LOC100216618, LOC100216907, LOC100216999, LOC100217100, LOC100217218, LOC100217249, LOC100217255, LOC100272434, LOC100272564,
LOC100272794, LOC100272915, LOC100273075, LOC100273252, LOC100273652, LOC100273800, LOC100273809, LOC100274267, LOC100274494, LOC100274527, LOC100274562, LOC100274688, LOC100274803, LOC100275385, LOC100276421, LOC100276679, LOC100277474, LOC100277549, LOC100278886, LOC100279034, LOC100279188, LOC100279324, LOC100279328, LOC100279431, LOC100279516,
LOC100279741, LOC100279782, LOC100279788, LOC100279906, LOC100279967, LOC100280299, LOC100280330, LOC100280415, LOC100280509, LOC100280560, LOC100280561, LOC100280669, LOC100280750, LOC100280826, LOC100280854, LOC100280861, LOC100280990, LOC100281056, LOC100281133, LOC100281150, LOC100281187, LOC100281234, LOC100281301, LOC100281338, LOC100281500,
LOC100281593, LOC100281612, LOC100281635, LOC100281720, LOC100281740, LOC100281828, LOC100281917, LOC100281993, LOC100282035, LOC100282229, LOC100282389, LOC100282425, LOC100282497, LOC100282654, LOC100282675, LOC100282790, LOC100282914, LOC100282919, LOC100282936, LOC100283118, LOC100283384, LOC100283413, LOC100283429, LOC100283571, LOC100283629,
LOC100283712, LOC100283719, LOC100283782, LOC100284144, LOC100284185, LOC100284205, LOC100284381, LOC100284422, LOC100284483, LOC100284488, LOC100284524, LOC100284526, LOC100284836, LOC100284889, LOC100284922, LOC100284937, LOC100285033, LOC100285090, LOC100285097, LOC100285415, LOC100285571, LOC100285689, LOC100285712, LOC100285755, LOC100285775,
LOC100285907, LOC100285970, LOC100286180, LOC100286280, LOC100286356, LOC100286373, LOC100304207, LOC100304255, LOC100304262, LOC100381535, LOC100381944, LOC100382173, LOC100382345, LOC100383211, LOC100383253, LOC100383284, LOC100383341, LOC100383370, LOC100383634, LOC100384053, LOC100384078, LOC100501573, LOC100501644, LOC100502486, LOC101027191,
LOC103625820, LOC103626372, LOC103626393, LOC103626692, LOC103626898, LOC103626988, LOC103627234, LOC103627315, LOC103627470, LOC103627577, LOC103627714, LOC103627767, LOC103628051, LOC103628322, LOC103628699, LOC103628911, LOC103629547, LOC103629598, LOC103629867, LOC103629913, LOC103630232, LOC103630329, LOC103630690, LOC103630692, LOC103630821,
LOC103631276, LOC103631726, LOC103631781, LOC103632881, LOC103632908, LOC103633130, LOC103633177, LOC103633744, LOC103635071, LOC103635082, LOC103635788, LOC103636070, LOC103636912, LOC103637047, LOC103637322, LOC103637601, LOC103637698, LOC103637965, LOC103638148, LOC103638198, LOC103638836, LOC103638844, LOC103639315, LOC103639484, LOC103639485,
LOC103639656, LOC103639995, LOC103640000, LOC103640533, LOC103640726, LOC103641501, LOC103641925, LOC103641943, LOC103642202, LOC103642333, LOC103642706, LOC103644559, LOC103645245, LOC103646378, LOC103647191, LOC103647287, LOC103647645, LOC103647901, LOC103648451, LOC103648484, LOC103649729, LOC103650460, LOC103651287, LOC103651324, LOC103651716,
LOC103652758, LOC103653528, LOC103653643, LOC103653664, LOC103653907, LOC103654076, LOC103654086, LOC103654184, LOC103654657, LOC103654740, LOC107275242, LOC107305680, LOC107326008, LOC107403155, LOC107521953, LOC107546767, LOC109939520, LOC109941568, LOC109941975, LOC109943116, LOC109945325, LOC113687189, LOC118473323, LOC541975, Zm00001d002608,
Zm00001d002624, Zm00001d005599, Zm00001d016140, Zm00001d016573, Zm00001d019578, Zm00001d019616, Zm00001d021567, Zm00001d022154, Zm00001d024313, Zm00001d024560, Zm00001d029395, Zm00001d035278, Zm00001d035393, Zm00001d037019, Zm00001d037023, Zm00001d037217, Zm00001d044239, Zm00001d046145, Zm00001d050701, Zm00001d052367

Protein homeostasis > ubiquitin-proteasome system > ubiquitin-fold protein conjugation > ubiquitin conjugation (ubiquitylation) > ubiquitin-ligase E3 activities > RBR-type E3 ligase activities (20):
- LOC100281540 (uncharacterized LOC100281540)
- LOC100279995 (putative RING zinc finger domain superfamily protein)
- LOC103653331 (probable E3 ubiquitin-protein ligase RNF217)
- Zm00001d034445
- Zm00001d048683
- LOC103639406 (probable E3 ubiquitin-protein ligase ARI2)
- LOC103654420 (probable E3 ubiquitin-protein ligase ARI8)
- LOC100191809 (putative RING zinc finger domain superfamily protein)
- LOC100280727 (ubiquitin-protein ligase/ zinc ion binding protein)
- LOC103648421 (E3 ubiquitin-protein ligase RNF14)
- LOC100381983 (putative RING zinc finger domain superfamily protein)
- LOC103633431 (putative RNA helicase family protein)
- Zm00001d046141
- LOC100194163 (putative RING zinc finger domain superfamily protein)
- LOC100273409 (uncharacterized LOC100273409)
- LOC103648198 (uncharacterized LOC103648198)
- Zm00001d020031
- LOC103633066 (probable E3 ubiquitin-protein ligase ARI2)
- LOC103645186 (probable E3 ubiquitin-protein ligase ARI8)
- LOC100383448 (putative RING zinc finger domain superfamily protein)
